L-phenylalanine biosynthesis in Desulfofundulus australicus DSM 11792

Class: Amino-acid biosynthesis. Proteins placed by automatic annotation (unreviewed entries).

Sub-pathway: phenylpyruvate from prephenate
Step 1 of 1: prephenate dehydratase (EC 4.2.1.51). Genes: SAMN02745218_01639 (A0A1M4ZLJ0)
  prephenate + H(+) = 3-phenylpyruvate + CO2 + H2O [RHEA:21648]
